MapMan bin: Vesicle trafficking > multi-pathway trafficking regulation > vesicle tethering > HOPS/CORVET tethering complexes > CORVET-specific component VPS3
Species: Solanum lycopersicum
Database: MapMan bin assignment (MapMan store resource 539)
Identifier: 22.5.2.9.7
Parent bin: Vesicle trafficking > multi-pathway trafficking regulation > vesicle tethering > HOPS/CORVET tethering complexes

Genes assigned to this bin (1):
- Solyc05g015210
